Peptidoglycan biosynthesis in Carpinus fangiana

Class: Cell wall biogenesis. Proteins placed by automatic annotation (unreviewed entries).

Member: UDP-N-acetylmuramate dehydrogenase (EC 1.3.1.98). Genes: FH972_007923 (A0A5N6QYP7)
  UDP-N-acetyl-alpha-D-muramate + NADP(+) = UDP-N-acetyl-3-O-(1-carboxyvinyl)-alpha-D-glucosamine + NADPH + H(+) [RHEA:12248]
Member: UDP-N-acetylmuramate--L-alanine ligase (EC 6.3.2.8). Genes: FH972_016285 (A0A5N6RGK9)
  UDP-N-acetyl-alpha-D-muramate + L-alanine + ATP = UDP-N-acetyl-alpha-D-muramoyl-L-alanine + ADP + phosphate + H(+) [RHEA:23372]
Other members. Genes: FH972_016881 (A0A5N6RK54)
